Predicted complex DUSP11-ELAVL1-HNRNPUL2-MATR3 and others
Organism: Homo sapiens
Complex Portal accession: CPX-11719

Components:
1. DUSP11 (RNA/RNP complex-1-interacting phosphatase, UniProt O75319)
2. MATR3 (Matrin-3, UniProt P43243)
3. ELAVL1 (ELAV-like protein 1, UniProt Q15717)
4. HNRNPUL2 (Heterogeneous nuclear ribonucleoprotein U-like protein 2, UniProt Q1KMD3)
5. ZFR (Zinc finger RNA-binding protein, UniProt Q96KR1)

hu.MAP: huMAP3_07817.1
Evidence: machine learning method evidence used in automatic assertion (ECO:0008004)